Novobiocin biosynthesis in Schizophyllum commune (strain H4-8 / FGSC 9210)
Subsystem of Path2Models BMID000000140610, a genome-scale metabolic model of Schizophyllum commune (strain H4-8 / FGSC 9210). It holds 2 reactions and 8 genes.
The model assigns no subsystems; reactions are grouped by the KEGG pathway of their KEGG reaction, so a group may be only a fragment of its pathway. Arrows are two-way because the pipeline did not curate directions.

reaction | equation | compartment | EC | gene rule | PMID
MNXR32524_i: L-tyrosine:2-oxoglutarate aminotransferase | 2-oxoglutarate + L-tyrosine zwitterion <=> 3-(4-hydroxyphenyl)pyruvate + L-glutamate | intracellular | 2.6.1.1, 2.6.1.5, 2.6.1.57, 2.6.1.9 | SCHCODRAFT_02482695 [SCHCODRAFT_105805] or SCHCODRAFT_02626718 [SCHCODRAFT_15733] or SCHCODRAFT_02681983 [SCHCODRAFT_62391] or SCHCODRAFT_02623001 [SCHCODRAFT_80399] or SCHCODRAFT_02611066 [SCHCODRAFT_42521] or SCHCODRAFT_02606113 [SCHCODRAFT_65913] or SCHCODRAFT_02637813 [SCHCODRAFT_236879] | -
MNXR4402_i: Prephenate:NAD+ oxidoreductase(decarboxylating) | prephenate + NAD(+) <=> NADH(2-) + CO(2) + 3-(4-hydroxyphenyl)pyruvate | intracellular | 1.3.1.12, 1.3.1.43, 1.3.1.52 | SCHCODRAFT_02631237 [SCHCODRAFT_77761] | -